A KEGG organism pathway
Organism: Victivallales bacterium CCUG 44730 (Prokaryotes > Bacteria > Lentisphaerota > unclassified Victivallales)
Projected from a reference pathway through KEGG orthologs, so not all of it need apply to this organism.

Genes
- C5Q97_20785: hypothetical protein [K11003]
- C5Q97_20780: peptidase C39 [K11004]
- C5Q97_15680: hypothetical protein [K02453]
- C5Q97_20510: hypothetical protein [K02453]
- C5Q97_03310: hypothetical protein [K02453]
- C5Q97_08815: hypothetical protein [K02453]
- C5Q97_13225: hypothetical protein [K02453]
- C5Q97_18475: hypothetical protein [K02453]
- C5Q97_15690: hypothetical protein [K02455]
- C5Q97_03320: hypothetical protein [K02455]
- gspG (C5Q97_15695): type II secretion system protein GspG [K02456]
- gspG (C5Q97_03325): type II secretion system protein GspG [K02456]
- C5Q97_03335: hypothetical protein [K02458]
- C5Q97_15705: hypothetical protein [K02458]
- C5Q97_03340: hypothetical protein [K02459]
- C5Q97_15685: type II secretion system protein GspE [K02454; EC 7.4.2.8]
- C5Q97_17495: hypothetical protein [K02454; EC 7.4.2.8]
- C5Q97_03315: type II secretion system protein GspE [K02454; EC 7.4.2.8]
- C5Q97_04895: hypothetical protein [K12257]
- C5Q97_17155: hypothetical protein [K12257]
- secE (C5Q97_13580): preprotein translocase subunit SecE [K03073]
- secG (C5Q97_12375): preprotein translocase subunit SecG [K03075]
- C5Q97_11230: preprotein translocase subunit SecY [K03076]
- yajC (C5Q97_17150): preprotein translocase subunit YajC [K03210]
- C5Q97_09080: hypothetical protein [K03217]
- secA (C5Q97_12980): preprotein translocase subunit SecA [K03070; EC 7.4.2.8]
- C5Q97_11510: signal recognition particle-docking protein FtsY [K03110]
- C5Q97_08515: signal recognition particle protein [K03106; EC 3.6.5.4]
- C5Q97_20310: twin-arginine translocase TatA/TatE family subunit [K03116]
- C5Q97_20325: twin-arginine translocase TatA/TatE family subunit [K03116]
- C5Q97_11315: twin-arginine translocase TatA/TatE family subunit [K03116]
- tatC (C5Q97_20305): twin-arginine translocase subunit TatC [K03118]
- tatC (C5Q97_11310): twin-arginine translocase subunit TatC [K03118]

This pathway is Bacterial secretion system - Victivallales bacterium CCUG 44730.
KEGG pathway vbc03070
Class: Environmental Information Processing > Membrane transport
